A KEGG organism pathway
Organism: Lysinibacillus fusiformis (Prokaryotes > Bacteria > Bacilli > Lysinibacillus)
Derived from the reference map by orthology, which does not show that the pathway is active here.

Interactions and regulation (reference wiring, genes placed by orthology)
* Key: -> activation, -| inhibition, => induced expression, =| repressed expression, --- binding, -+- dissociation, ..> indirect effect, -/- lost interaction, ... state change.
* Orthophosphate is linked to HR49_16165 [phoR]/HR49_06430 [phoR] (relation type not given)
* HR49_16165 [phoR]/HR49_06430 [phoR] -> HR49_06425 [phoB1] (phosphorylation)
* HR49_06425 [phoB1] => HR49_04710 [ALP]
* HR49_08750 [comX] -> HR49_13145 [comP]/HR49_02405 [comP]
* HR49_13145 [comP]/HR49_02405 [comP] -> HR49_13150 [comA]/HR49_02410 [comA] (phosphorylation)
* HR49_20690 [degS] -> HR49_20685 [degU] (phosphorylation)
* Potassium cation -> HR49_23085 [kdpD]/HR49_08115 [kdpD]
* HR49_23085 [kdpD]/HR49_08115 [kdpD] -> HR49_08110 [kdpE] (phosphorylation)
* HR49_08110 [kdpE] => HR49_08120 [kdpA]; HR49_08125 [kdpB]; HR49_08130 [kdpC]
* HR49_14680 [desK]/HR49_03130 [desK] -> HR49_14685 [desR]/HR49_03135 [desR] (phosphorylation)
* HR49_14685 [desR]/HR49_03135 [desR] => HR49_03125 [FAD6]
* HR49_17785 [liaR] => HR49_17765 [liaI]; HR49_17770 [liaH]; HR49_17785 [liaR]
* Oxygen is linked to HR49_17605 [resE] (relation type not given)
* HR49_17605 [resE] -> HR49_00595 [resD]/HR49_17610 [resD] (phosphorylation)
* HR49_00595 [resD]/HR49_17610 [resD] => HR49_19230 [COX15]
* HR49_00230 [vicK] -> HR49_17390 [vicR]/HR49_00225 [vicR] (phosphorylation)
* Bacitracin is linked to HR49_00865 [bceS] (relation type not given)
* HR49_00865 [bceS] -> HR49_00860 [bceR] (phosphorylation)
* HR49_00860 [bceR] => HR49_00870 [bceA]/HR49_22915 [bceA]; HR49_00875 [bceB]/HR49_22910 [bceB]
* HR49_04455 [yxdK]/HR49_21950 [yxdK] -> HR49_04450 [yxdJ] (phosphorylation)
* HR49_04450 [yxdJ] => HR49_04465 [yxdL]/HR49_21955 [yxdL]; HR49_04470 [yxdM]/HR49_21960 [yxdM]
* the complex of HR49_18405 [cheA]/HR49_00445 [cheA] + HR49_03665 [mcp] group (HR49_03665 [mcp], HR49_02090 [mcp], HR49_02255 [mcp], HR49_02260 [mcp], HR49_00485 [mcp], HR49_00500 [mcp], HR49_00505 [mcp], HR49_03560 [mcp], HR49_03580 [mcp], HR49_04875 [mcp], HR49_04320 [mcp], HR49_07285 [mcp], HR49_09085 [mcp], HR49_10890 [mcp], HR49_07815 [mcp], HR49_13940 [mcp], HR49_16980 [mcp], HR49_18825 [mcp], HR49_14880 [mcp], HR49_14885 [mcp], HR49_21020 [mcp], HR49_15435 [mcp], HR49_22395 [mcp], HR49_22785 [mcp], HR49_22945 [mcp]) + HR49_09065 [cheW]/HR49_18400 [cheW] -> HR49_18455 [cheY]/HR49_14935 [cheY]; HR49_18410 [cheB]; HR49_19680 [cheV] (phosphorylation)
* HR49_18410 [cheB] -| HR49_03665 [mcp] group (demethylation)
* HR49_16585 [cheR]/HR49_00450 [cheR] -> HR49_03665 [mcp] group (methylation)
* HR49_17130 [vanSC] -> HR49_17135 [vanRC] (phosphorylation)
* HR49_17135 [vanRC] => HR49_14860 [vanX]; HR49_02585 [vanY]
* HR49_22570 [arlS]/HR49_12705 [arlS] -> HR49_22575 [arlR]/HR49_12710 [arlR] (phosphorylation)
* HR49_19730 [kinE] -> HR49_21120 [spo0F]; HR49_08970 [spo0A] (phosphorylation)
* HR49_21120 [spo0F] -> HR49_07195 [spo0B] (phosphorylation)
* HR49_07195 [spo0B] -> HR49_08970 [spo0A] (phosphorylation)
* Succinate/Fumarate is linked to HR49_19480 [dctS]/HR49_08090 [dctS] (relation type not given)
* HR49_19480 [dctS]/HR49_08090 [dctS] -> HR49_19475 [dctR]/HR49_08095 [dctR] (phosphorylation)
* HR49_19475 [dctR]/HR49_08095 [dctR] => HR49_19485 [dctA]/HR49_08080 [dctA]
* HR49_05250 [lytS] -> HR49_05255 [lytT] (phosphorylation)
* HR49_06880 [agrC] -> HR49_06885 [agrA] (phosphorylation)
* L-Glutamine is linked to HR49_23680 [glnK] (relation type not given)
* HR49_23680 [glnK] -> HR49_23685 [glnL] (phosphorylation)
* HR49_23685 [glnL] => HR49_08780 [glsA]
* HR49_20365 [flgM] -| HR49_18365 [fliA]

Genes
* HR49_16165: membrane protein [K07636; EC 2.7.13.3]
* HR49_06430: histidine kinase [K07636; EC 2.7.13.3]
* HR49_06425: chemotaxis protein CheY [K07658]
* HR49_04710: alkaline phosphatase [K01077; EC 3.1.3.1]
* HR49_08320: phosphate-binding protein [K02040]
* HR49_03535: serine protease [K04771; EC 3.4.21.107]
* HR49_05745: serine protease [K04771; EC 3.4.21.107]
* HR49_12630: peptidase S7 [K04771; EC 3.4.21.107]
* HR49_20855: flagellin [K02406]
* HR49_20330: flagellin [K02406]
* HR49_18365: RNA polymerase sigma factor SigD [K02405]
* HR49_03760: flagellar motor protein MotA [K02556]
* HR49_23085: histidine kinase [K07646; EC 2.7.13.3]
* HR49_08115: histidine kinase [K07646; EC 2.7.13.3]
* HR49_08110: XRE family transcriptional regulator [K07667]
* HR49_08120: potassium ABC transporter ATPase [K01546]
* HR49_08125: potassium-transporting ATPase subunit B [K01547; EC 7.2.2.6]
* HR49_08130: potassium-transporting ATPase subunit C [K01548]
* HR49_13495: membrane protein [K07793]
* HR49_19365: transporter [K07793]
* HR49_19360: transporter [K07794]
* HR49_19355: transporter [K07795]
* HR49_17605: histidine kinase [K07651; EC 2.7.13.3]
* HR49_00595: transcriptional regulator [K07775]
* HR49_17610: transcriptional regulator [K07775]
* HR49_19230: heme A synthase [K02259; EC 1.17.99.9]
* HR49_00230: histidine kinase [K07652; EC 2.7.13.3]
* HR49_17390: PhoP family transcriptional regulator [K07668]
* HR49_00225: PhoP family transcriptional regulator [K07668]
* HR49_00090: chromosomal replication initiation protein [K02313]
* HR49_00865: histidine kinase [K11629; EC 2.7.13.3]
* HR49_00860: PhoB family transcriptional regulator [K11630]
* HR49_00870: bacitracin ABC transporter ATP-binding protein [K11631]
* HR49_22915: bacitracin ABC transporter ATP-binding protein [K11631]
* HR49_00875: ABC transporter permease [K11632]
* HR49_22910: ABC transporter permease [K11632]
* HR49_04700: alanine-phosphoribitol ligase [K03367; EC 6.1.1.13]
* HR49_04695: alanine transporter [K03739]
* HR49_04690: alanine-phosphoribitol ligase [K14188; EC 6.1.1.13]
* HR49_04685: protein dltD [K03740]
* HR49_19470: lysylphosphatidylglycerol synthetase [K14205; EC 2.3.2.3]
* HR49_04455: histidine kinase [K11633; EC 2.7.13.3]
* HR49_21950: histidine kinase [K11633; EC 2.7.13.3]
* HR49_04450: transcriptional regulator [K11634]
* HR49_04465: bacitracin ABC transporter ATP-binding protein [K11635]
* HR49_21955: bacitracin ABC transporter ATP-binding protein [K11635]
* HR49_04470: ABC transporter permease [K11636]
* HR49_21960: ABC transporter permease [K11636]
* HR49_17130: histidine kinase [K18350; EC 2.7.13.3]
* HR49_17135: transcriptional regulator [K18349]
* HR49_14860: D-alanyl-D-alanine dipeptidase [K08641; EC 3.4.13.22]
* HR49_02585: D-alanyl-D-alanine carboxypeptidase [K07260; EC 3.4.17.14]
* HR49_22570: histidine kinase [K18940; EC 2.7.13.3]
* HR49_12705: histidine kinase [K18940; EC 2.7.13.3]
* HR49_22575: PhoB family transcriptional regulator [K18941]
* HR49_12710: PhoB family transcriptional regulator [K18941]
* HR49_14475: histidine kinase [K20487; EC 2.7.13.3]
* HR49_06830: lanthionine biosynthesis protein [K20483; EC 3.13.2.4]
* HR49_19730: histidine kinase [K13533; EC 2.7.13.3]
* HR49_21120: chemotaxis protein CheY [K02490]
* HR49_07195: sporulation protein [K06375; EC 2.7.-.-]
* HR49_08970: chemotaxis protein CheY [K07699]
* HR49_19480: histidine kinase [K11691; EC 2.7.13.3]
* HR49_08090: histidine kinase [K11691; EC 2.7.13.3]
* HR49_19475: regulator [K11692]
* HR49_08095: regulator [K11692]
* HR49_15440: malate dehydrogenase [K00027; EC 1.1.1.38]
* HR49_05250: histidine kinase [K07704; EC 2.7.13.3]
* HR49_05255: two-component response regulator [K07705]
* HR49_05970: histidine kinase [K08082; EC 2.7.13.3]
* HR49_06875: ABC transporter permease [K07813]
* HR49_06880: accessory gene regulator AgrC [K07706; EC 2.7.13.3]
* HR49_06885: histidine kinase [K07707]
* HR49_20335: carbon storage regulator CsrA [K03563]
* HR49_08750: competence protein ComX [K02253]
* HR49_13145: histidine kinase [K07680; EC 2.7.13.3]
* HR49_02405: histidine kinase [K07680; EC 2.7.13.3]
* HR49_13150: regulator [K07691]
* HR49_02410: regulator [K07691]
* HR49_20690: histidine kinase [K07777; EC 2.7.13.3]
* HR49_20685: chemotaxis protein CheY [K07692]
* HR49_14680: histidine kinase [K07778; EC 2.7.13.3]
* HR49_03130: histidine kinase [K07778; EC 2.7.13.3]
* HR49_14685: transcriptional regulator [K07693]
* HR49_03135: transcriptional regulatory protein DesR [K07693]
* HR49_03125: fatty acid desaturase [K10255; EC 1.14.19.23, 1.14.19.45]
* HR49_17780: histidine kinase [K07681; EC 2.7.13.3]
* HR49_17785: LuxR family transcriptional regulator [K11618]
* HR49_17765: ABC transporter permease [K11619]
* HR49_17770: phage-shock protein [K11620]
* HR49_17775: membrane protein [K11622]
* HR49_15860: hypothetical protein [K02283; EC 7.4.2.8]
* HR49_03165: nitrogen regulatory protein P-II 1 [K04751]
* HR49_17580: glutamine synthetase [K01915; EC 6.3.1.2]
* HR49_17890: glutamine synthetase [K01915; EC 6.3.1.2]
* HR49_17735: acetyl-CoA acetyltransferase [K00626; EC 2.3.1.9]
* HR49_21165: acetyl-CoA acetyltransferase [K00626; EC 2.3.1.9]
* HR49_19485: glutamate:protein symporter [K11103]
* HR49_08080: glutamate:protein symporter [K11103]
* HR49_02815: RNA polymerase subunit sigma-54 [K03092]
* HR49_16585: chemotaxis protein CheR [K00575; EC 2.1.1.80]
* HR49_00450: chemotaxis protein CheR [K00575; EC 2.1.1.80]
* HR49_03665: chemotaxis protein [K03406]
* HR49_02090: chemotaxis protein [K03406]
* HR49_02255: chemotaxis protein [K03406]
* HR49_02260: chemotaxis protein [K03406]
* HR49_00485: chemotaxis protein [K03406]
* HR49_00500: chemotaxis protein [K03406]
* HR49_00505: chemotaxis protein [K03406]
* HR49_03560: chemotaxis protein [K03406]
* HR49_03580: chemotaxis protein [K03406]
* HR49_04875: chemotaxis protein [K03406]
* HR49_04320: hypothetical protein [K03406]
* HR49_07285: chemotaxis protein [K03406]
* HR49_09085: chemotaxis protein [K03406]
* HR49_10890: hypothetical protein [K03406]
* HR49_07815: hypothetical protein [K03406]
* HR49_13940: chemotaxis protein [K03406]
* HR49_16980: hypothetical protein [K03406]
* HR49_18825: chemotaxis protein [K03406]
* HR49_14880: chemotaxis protein [K03406]
* HR49_14885: chemotaxis protein [K03406]
* HR49_21020: chemotaxis protein [K03406]
* HR49_15435: chemotaxis protein [K03406]
* HR49_22395: chemotaxis protein [K03406]
* HR49_22785: chemotaxis protein [K03406]
* HR49_22945: hypothetical protein [K03406]
* HR49_09065: chemotaxis protein CheW [K03408]
* HR49_18400: chemotaxis protein CheW [K03408]
* HR49_18405: chemotaxis protein CheA [K03407; EC 2.7.13.3]
* HR49_00445: histidine kinase [K03407; EC 2.7.13.3]
* HR49_18455: chemotaxis protein CheY [K03413]
* HR49_14935: chemotaxis protein CheY [K03413]
* HR49_18410: chemotaxis protein CheY [K03412; EC 3.1.1.61, 3.5.1.44]
* HR49_19680: chemotaxis protein CheV [K03415]
* HR49_23680: histidine kinase [K07717; EC 2.7.13.3]
* HR49_23685: histidine kinase [K07719]
* HR49_08780: glutaminase [K01425; EC 3.5.1.2]
* HR49_05965: chemotaxis protein CheY [K07720]
* HR49_18955: AraC family transcriptional regulator [K07720]
* HR49_22765: hypothetical protein [K07720]
* HR49_03490: cytochrome D ubiquinol oxidase subunit I [K00425; EC 7.1.1.7]
* HR49_03495: cytochrome D ubiquinol oxidase subunit II [K00426; EC 7.1.1.7]
* HR49_02240: protein tyrosine phosphatase [K25307; EC 3.1.3.48]
* HR49_20990: UDP-N-acetylglucosamine 2-epimerase [K01791; EC 5.1.3.14]
* HR49_17190: glycosyl hydrolase family 5 [K01179; EC 3.2.1.4]
* HR49_20365: flagellar biosynthesis anti-sigma factor FlgM [K02398]

This pathway is Two-component system - Lysinibacillus fusiformis.
KEGG pathway lfu02020
Class: Environmental Information Processing > Signal transduction
